Organism: Methanofervidicoccus A16, genome GCF_003351865.1 (Euryarchaeota); 8 of 8 orthologous groups of one pathway present.

- NtpA, Archaeal/vacuolar-type H+-ATPase catalytic subunit A/Vma1 (COG1155; EC 7.1.2.2): CFE53_RS03580 (WP_148120515.1, 589 aa)
  ATP + H2O + 4 H(+)(in) = ADP + phosphate + 5 H(+)(out)
- NtpB, Archaeal/vacuolar-type H+-ATPase subunit B/Vma2 (COG1156; EC 7.1.2.2): CFE53_RS03575 (WP_148120514.1, 462 aa)
  ATP + H2O + 4 H(+)(in) = ADP + phosphate + 5 H(+)(out)
- NtpI, Archaeal/vacuolar-type H+-ATPase subunit I/STV1 (COG1269; EC 7.1.2.2): CFE53_RS03605 (WP_172456355.1, 687 aa)
  ATP + H2O + 4 H(+)(in) = ADP + phosphate + 5 H(+)(out)
- NtpE, Archaeal/vacuolar-type H+-ATPase subunit E/Vma4 (COG1390; EC 7.1.2.2): CFE53_RS03595 (WP_148120518.1, 203 aa)
  ATP + H2O + 4 H(+)(in) = ADP + phosphate + 5 H(+)(out)
- NtpD, Archaeal/vacuolar-type H+-ATPase subunit D/Vma8 (COG1394; EC 7.1.2.2): CFE53_RS03570 (WP_148120513.1, 212 aa)
  ATP + H2O + 4 H(+)(in) = ADP + phosphate + 5 H(+)(out)
- NtpF, Archaeal/vacuolar-type H+-ATPase subunit F/Vma7 (COG1436; EC 7.1.2.2): CFE53_RS03585 (WP_148120516.1, 99 aa)
  ATP + H2O + 4 H(+)(in) = ADP + phosphate + 5 H(+)(out)
- NtpC, Archaeal/vacuolar-type H+-ATPase subunit C/Vma6 (COG1527; EC 7.1.2.2): CFE53_RS03590 (WP_148120517.1, 384 aa)
  ATP + H2O + 4 H(+)(in) = ADP + phosphate + 5 H(+)(out)
- NtpH, Archaeal/vacuolar-type H+-ATPase subunit H (COG2811; EC 7.1.2.2): CFE53_RS03610 (WP_148120521.1, 105 aa)
  ATP + H2O + 4 H(+)(in) = ADP + phosphate + 5 H(+)(out)

Pathway or system: A/V-type ATP synthase.
